Organism: Thermococcus aciditolerans. Proteins placed by automatic annotation (unreviewed entries).

Member: phosphoenolpyruvate carboxykinase (GTP) (EC 4.1.1.32). Genes: pckG (FPV09_04835, A0A5C0SN43)
  oxaloacetate + GTP = phosphoenolpyruvate + GDP + CO2 [RHEA:10388]
Member: fructose-bisphosphatase (EC 3.1.3.11); fructose-bisphosphate aldolase (EC 4.1.2.13). Genes: fbp (FPV09_09540, A0A5C0SNI0)
  beta-D-fructose 1,6-bisphosphate + H2O = beta-D-fructose 6-phosphate + phosphate [RHEA:11064]
  beta-D-fructose 1,6-bisphosphate = D-glyceraldehyde 3-phosphate + dihydroxyacetone phosphate [RHEA:14729]
Member: pyruvate, water dikinase (EC 2.7.9.2). Genes: ppsA (FPV09_05505, A0A5C0SLL2)
  pyruvate + ATP + H2O = phosphoenolpyruvate + AMP + phosphate + 2 H(+) [RHEA:11364]
Member: triose-phosphate isomerase (EC 5.3.1.1). Genes: tpiA (FPV09_08870, A0A5C0SPS2)
  D-glyceraldehyde 3-phosphate = dihydroxyacetone phosphate [RHEA:18585]

Pathway: gluconeogenesis (carbohydrate biosynthesis) in Thermococcus aciditolerans.
